# Nucleocytoplasmic transport - Nilaparvata lugens (brown planthopper)
KEGG pathway nlu03013
Organism: Nilaparvata lugens (brown planthopper) (Eukaryotes > Animals > Insects > other Insecta)
Genes are placed on KEGG's reference pathway by orthology. The organism may not use every step.
Class: Genetic Information Processing > Translation

The exchange of molecules between the nucleus and cytoplasm is mediated through nuclear pore complexes (NPCs) embedded in the nuclear envelope. The NPC is composed of highly conserved, distinct structural modules: the inner pore ring, the cytoplasmic and nuclear rings as well as the cytoplasmic filaments and the nuclear basket. Nuclear transport receptors (e.g. importins and exportins) mediate translocation of cargos through the NPC. Cargo proteins harbouring a nuclear export signal (NES) bind to exportins and Ran-GTP to form an export complex in the nucleoplasm. Nuclear export of bulk mRNA is provided by the non-karyopherin transport proteins TAP-p15 in a Ran-GTP-independent manner. Several EJC factors are known to function in mRNA export.

## Genes
* 111056711: aladin [K14320]
* 111052311: nuclear pore complex protein Nup98-Nup96 [K14321]
* Gle1 (111044523): nucleoporin GLE1 isoform X2 [K18723]
* Dbp80 (111054837): DEAD-box helicase Dbp80 [K18655; EC 5.6.2.7]
* Rae1 (111043342): mRNA export factor [K14298]
* 111045111: nuclear pore complex protein DDB_G0274915-like [K14297]
* 111055862: LOW QUALITY PROTEIN: nuclear pore complex protein Nup98-Nup96 [K14297]
* 111057000: LOW QUALITY PROTEIN: nuclear pore complex protein Nup214 [K14317]
* 120354793: uncharacterized protein LOC120354793 isoform X1 [K14318]
* 111047726: E3 SUMO-protein ligase RanBP2 isoform X1 [K12172; EC 2.3.2.-]
* RanGAP (111055843): ran GTPase-activating protein 1 isoform X1 [K14319]
* lwr (111044837): SUMO-conjugating enzyme UBC9-B isoform X1 [K10577]
* 111051267: small ubiquitin-related modifier 3 [K12160]
* 111054679: LOW QUALITY PROTEIN: small ubiquitin-related modifier [K12160]
* 120354236: small ubiquitin-related modifier-like isoform X1 [K12160]
* 120354837: LOW QUALITY PROTEIN: small ubiquitin-related modifier 3-like [K12160]
* Nup160 (111045627): nuclear pore complex protein Nup160 homolog [K14303]
* Nup75 (111055727): nuclear pore complex protein Nup85 [K14304]
* Sec13 (111058081): protein SEC13 homolog [K14004]
* 111044677: LOW QUALITY PROTEIN: nuclear pore complex protein Nup107 [K14301]
* 120355686: LOW QUALITY PROTEIN: nuclear pore complex protein Nup107-like [K14301]
* 120351060: nuclear pore complex protein Nup133-like [K14300]
* 120351203: nuclear pore complex protein Nup133-like [K14300]
* 111046399: nuclear pore complex protein Nup133 [K14300]
* Nup44A (111058266): nucleoporin SEH1 [K14299]
* 120350823: nucleoporin Nup43-like [K14305]
* 111059868: nucleoporin Nup43-like [K14305]
* Nup37 (111054311): nucleoporin Nup37 [K14302]
* Elys (111063625): protein ELYS [K25129]
* Nup62 (111047046): nuclear pore glycoprotein p62 [K14306]
* Nup58 (111058887): nucleoporin p58/p45 [K14307]
* 111047935: probable nucleoporin Nup54 isoform X1 [K14308]
* 111060382: nuclear pore complex protein Nup54 [K14308]
* Nup205 (111060109): nuclear pore complex protein Nup205 [K14310]
* Nup188 (111045513): nucleoporin Nup188 isoform X1 [K14311]
* Nup154 (111059844): nuclear pore complex protein Nup155 [K14312]
* 111047336: nuclear pore complex protein Nup93 [K14309]
* Nup35 (111050869): nucleoporin NUP35 [K14313]
* Ndc1 (111053682): nucleoporin NDC1 [K14315]
* Gp210 (111052851): nuclear pore membrane glycoprotein 210 [K14314]
* Kr-h2 (111047881): Krueppel homolog 2 [K20724]
* 111064529: nucleoprotein TPR-like [K09291]
* Nup50 (111049071): nuclear pore complex protein Nup50 [K14295]
* 111052734: nuclear pore complex protein Nup153 isoform X1 [K14296]
* Pen (111054949): importin subunit alpha isoform X1 [K15043]
* Kap-alpha3 (111043605): importin subunit alpha-3 [K23583]
* Kap-alpha1 (111050789): importin subunit alpha-7 [K15042]
* Fs(2)Ket (111051403): importin subunit beta-1 isoform X1 [K14293]
* Tnpo (111057234): transportin-1 isoform X2 [K18752]
* Tnpo-SR (111043650): transportin-3 [K15436]
* 120351812: importin-4-like [K20221]
* 111044152: importin-4 [K20221]
* 111044153: importin-4 [K20221]
* Karybeta3 (111064460): importin-5 [K20222]
* msk (111057269): importin-7 [K20223]
* 111043335: importin-11 [K25201]
* 120352993: importin-11-like isoform X1 [K25201]
* 111050262: importin-13 [K25202]
* 120354089: importin-13-like [K25202]
* Snup (111049307): snurportin-1 isoform X2 [K13151]
* emb (111047279): exportin-1-like [K14290]
* Cse1 (111054938): LOW QUALITY PROTEIN: exportin-2 [K18423]
* 111055745: exportin-4 [K25203]
* 111062009: exportin-5-like [K14289]
* 111054352: exportin-5 [K14289]
* ebo (111063220): exportin-6-B [K25204]
* Ranbp16 (111045182): exportin-7 isoform X1 [K18460]
* 120351240: LOW QUALITY PROTEIN: GTP-binding nuclear protein Ran-like [K07936]
* 111053903: GTP-binding nuclear protein Ran [K07936]
* 111049708: elongation factor 1-alpha 2 [K03231]
* Phax (111048329): phosphorylated adapter RNA export protein isoform X1 [K14291]
* Cbp80 (111056517): nuclear cap-binding protein subunit 1 [K12882]
* Cbp20 (111064116): nuclear cap-binding protein subunit 2 [K12883]
* Nmd3 (111057915): 60S ribosomal export protein NMD3 [K07562]
* tsu (111044142): RNA-binding protein 8A isoform X1 [K12876]
* mago (111061928): LOW QUALITY PROTEIN: protein mago nashi [K12877]
* btz (111056572): protein CASC3 isoform X2 [K14323]
* 120350941: eukaryotic initiation factor 4A-III [K13025; EC 5.6.2.7]
* 111044050: eukaryotic initiation factor 4A-III [K13025; EC 5.6.2.7]
* Acn (111056708): apoptotic chromatin condensation inducer in the nucleus isoform X1 [K12875]
* RnpS1 (111044306): RNA-binding protein with serine-rich domain 1 [K14325]
* Pnn (111047643): pinin [K13114]
* Ref1 (111044134): THO complex subunit 4 [K12881]
* Upf1 (111054671): regulator of nonsense transcripts 1 [K14326; EC 5.6.2.5, 5.6.2.3]
* 111044937: regulator of nonsense transcripts 2 isoform X1 [K14327]
* 111057946: regulator of nonsense transcripts 2 isoform X1 [K14327]
* Upf3 (111057382): regulator of nonsense transcripts 3B [K14328]
* 111049333: nuclear RNA export factor 1 [K14284]
* Nxt1 (111060829): NTF2-related export protein [K14285]
* Hel25E (111056716): ATP-dependent RNA helicase WM6 isoform X1 [K12812; EC 5.6.2.7]
* Srrm1 (111062006): serine/arginine repetitive matrix protein 1 isoform X1 [K13171]
* Pym (111045573): partner of Y14 and mago [K14294]
* Hpr1 (111047743): THO complex subunit 1 isoform X1 [K12878]
* tho2 (111044412): THO complex subunit 2 isoform X1 [K12879]
* thoc5 (111053915): THO complex subunit 5 homolog A [K13174]
* 111064259: THO complex subunit 6 homolog [K13175]
* 120354854: THO complex subunit 6 homolog [K13175]
* 111051831: THO complex subunit 7 homolog isoform X3 [K13176]
* 120352151: THO complex subunit 7 homolog [K13176]
* tex (111044340): THO complex subunit 3 [K12880]
